L-serine biosynthesis in Ophiocordyceps camponoti-floridani

Class: Amino-acid biosynthesis. Proteins placed by automatic annotation (unreviewed entries).

Sub-pathway: L-serine from 3-phospho-D-glycerate
Step 1 of 3: phosphoglycerate dehydrogenase (EC 1.1.1.95). Genes: GQ602_001428 (A0A8H4VHL5)
  (2R)-3-phosphoglycerate + NAD(+) = 3-phosphooxypyruvate + NADH + H(+) [RHEA:12641]
Step 2 of 3: phosphoserine transaminase (EC 2.6.1.52). Genes: GQ602_005356 (A0A8H4VCZ0)
  O-phospho-L-serine + 2-oxoglutarate = 3-phosphooxypyruvate + L-glutamate [RHEA:14329]
  4-(phosphooxy)-L-threonine + 2-oxoglutarate = (R)-3-hydroxy-2-oxo-4-phosphooxybutanoate + L-glutamate [RHEA:16573]

Not placed at a step:
Other members. Genes: GQ602_001003 (A0A8H4QD87)
